Chorismate biosynthesis in Mucilaginibacter frigoritolerans

Class: Metabolic intermediate biosynthesis. Proteins placed by automatic annotation (unreviewed entries).

Sub-pathway: chorismate from D-erythrose 4-phosphate and phosphoenolpyruvate
Step 3 of 7: 3-dehydroquinate dehydratase (EC 4.2.1.10). Genes: aroQ (JN11_03132, A0A562TX86)
  3-dehydroquinate = 3-dehydroshikimate + H2O [RHEA:21096]
Step 5 of 7: shikimate kinase (EC 2.7.1.71). Genes: aroK (JN11_01255, A0A562U901)
  shikimate + ATP = 3-phosphoshikimate + ADP + H(+) [RHEA:13121]
Step 6 of 7: 3-phosphoshikimate 1-carboxyvinyltransferase (EC 2.5.1.19). Genes: aroA (JN11_04494, A0A562TND8)
  3-phosphoshikimate + phosphoenolpyruvate = 5-O-(1-carboxyvinyl)-3-phosphoshikimate + phosphate [RHEA:21256]
Step 7 of 7: chorismate synthase (EC 4.2.3.5). Genes: aroC (JN11_04493, A0A562TP83)
  5-O-(1-carboxyvinyl)-3-phosphoshikimate = chorismate + phosphate [RHEA:21020]
